Pathway: Teichoic acid biosynthesis - Fructilactobacillus myrtifloralis
KEGG pathway fmt00552
Organism: Fructilactobacillus myrtifloralis (Prokaryotes > Bacteria > Bacilli > Fructilactobacillus)
Derived from the reference map by orthology, which does not show that the pathway is active here.
Only part of this genome's gene assignments is listed here.
Class: Metabolism > Glycan biosynthesis and metabolism

Reactions
  Phosphatidylglycerol + Glc2-DAG => GroP-Glc2DAG. Phosphatidylglycerol + Glc2-DAG <=> 1,2-Diacyl-sn-glycerol + GroP-Glc2DAG (R12900, EC 2.7.8.20). Catalysed by lipoteichoic acid synthase: M3M35_02560.
  Phosphatidylglycerol + GroP-Glc2DAG => Polyglycerolphosphate lipoteichoic acid. n Phosphatidylglycerol + GroP-Glc2DAG <=> n 1,2-Diacyl-sn-glycerol + Polyglycerolphosphate lipoteichoic acid (R12901). Catalysed by lipoteichoic acid synthase: M3M35_02560.
  Phosphatidylglycerol + GroP-Gal-Glc-DAG => Polyglycerolphosphate lipoteichoic acid. n Phosphatidylglycerol + GroP-Gal-Glc-DAG <=> n 1,2-Diacyl-sn-glycerol + Polyglycerolphosphate lipoteichoic acid (R12813). Catalysed by lipoteichoic acid synthase: M3M35_02560.
